Organism: Drechslerella stenobrocha 248. Proteins placed by automatic annotation (unreviewed entries).

Sub-pathway: L-tryptophan from chorismate
Step 4 of 5: indole-3-glycerol-phosphate synthase (EC 4.1.1.48); phosphoribosylanthranilate isomerase (EC 5.3.1.24); anthranilate synthase (EC 4.1.3.27). Genes: DRE_06308 (W7HYK3)
  1-(2-carboxyphenylamino)-1-deoxy-D-ribulose 5-phosphate + H(+) = (1S,2R)-1-C-(indol-3-yl)glycerol 3-phosphate + CO2 + H2O [RHEA:23476]
  N-(5-phospho-beta-D-ribosyl)anthranilate = 1-(2-carboxyphenylamino)-1-deoxy-D-ribulose 5-phosphate [RHEA:21540]
  chorismate + L-glutamine = anthranilate + pyruvate + L-glutamate + H(+) [RHEA:21732]
Step 5 of 5: tryptophan synthase (EC 4.2.1.20). Genes: DRE_00026 (W7HX21)
  (1S,2R)-1-C-(indol-3-yl)glycerol 3-phosphate + L-serine = D-glyceraldehyde 3-phosphate + L-tryptophan + H2O [RHEA:10532]

Not placed at a step:
Other members. Genes: DRE_03200 (W7IEX8)

Pathway: L-tryptophan biosynthesis (amino-acid biosynthesis) in Drechslerella stenobrocha 248.
